DNA damage response > homologous recombination repair (HR) > BRCC DNA-damage response complex > component NBA1
Erigeron canadensis, MapMan bin assignment (PLAZA 5.0)

Identifier: 14.3.2.5
Parent bin: DNA damage response > homologous recombination repair (HR) > BRCC DNA-damage response complex

Genes assigned to this bin (1):
- ECA233G2666
